EMBL GEMs Microlunatus soli DSM 21800: Propanoate metabolism
Organism: Microlunatus soli DSM 21800
3 reactions and 8 genes.
The model file names no subsystems; reactions are grouped by the subsystem or pathway that their identifiers have in BiGG, VMH, KEGG or MetaCyc, so a group may be only a fragment of its pathway.

1. Acetyl-CoA synthase (propionate), EC 6.2.1.17
   ATP + CoA + Propionate (n-C3:0) -> AMP + Propanoyl-CoA + Diphosphate  (cytosol)
   Genes: WP_091518138.1 or WP_091524257.1 or WP_091524333.1 or WP_091524840.1

2. Propionyl-CoA carboxylase, EC 6.4.1.3
   ATP + Bicarbonate + Propanoyl-CoA -> ADP + H+ + (S)-Methylmalonyl-CoA + Phosphate  (cytosol)
   Genes: WP_091527151.1 or (WP_091528577.1 and WP_091532702.1)

3. (S)-Methylmalonate semialdehyde:NAD+ oxidoreductase (CoA-propanoylating), EC 1.2.1.27
   CoA + NAD+ + (S)-Methylmalonate semialdehyde -> CO2 + NADH + Propanoyl-CoA  (cytosol)
   Genes: WP_091527244.1

Genes: WP_091518138.1, WP_091524257.1, WP_091524333.1, WP_091524840.1, WP_091527244.1, WP_091527151.1, WP_091528577.1, WP_091532702.1